Galactose metabolism in Roseobacter litoralis Och 149
Subsystem of EMBL GEMs Roseobacter litoralis Och 149, a genome-scale metabolic model of Roseobacter litoralis Och 149. It holds 4 reactions and 1 gene.
The model file names no subsystems; reactions are grouped by the subsystem or pathway that their identifiers have in BiGG, VMH, KEGG or MetaCyc, so a group may be only a fragment of its pathway.

- Alpha-D-Galactose 1-phosphate + H+ + UTP ⇌ Diphosphate + UDPgalactose in the cytosol. Galactose 1 phosphate uridylyltransferase (EC 2.7.7.64), no gene assigned.
- H2O + Raffinose → D-Galactose + Sucrose in the cytosol. Raffinose galactohydrolase (EC 3.2.1.22), encoded by WP_013961505.1.
- H2O + Tryptophanyl-beta-D-glucuronide → D-Glucuronate + H+ + L-Tryptophan in the cytosol. Beta-glucuronidase (tryptophanyl), no gene assigned.
- L-Tryptophan + UDP-D-glucuronate ⇌ UDP + Tryptophanyl-beta-D-glucuronide in the cytosol. Glucuronosyltransferase (tryptophanyl), no gene assigned.